Pathway: Nonribosomal peptide structures - Pectobacterium cacticida
KEGG pathway pcac01054
Organism: Pectobacterium cacticida (Prokaryotes > Bacteria > Enterobacteria > Pectobacterium)
The steps and any description are KEGG's general ones. This genome's genes are matched to them by orthology.
Class: Metabolism > Metabolism of terpenoids and polyketides

## Genes
OI450_11265: amino acid racemase [K01779; EC 5.1.1.13]
OI450_11355: amino acid racemase [K01779; EC 5.1.1.13]
